Organism: Homo sapiens

Components:
- CTSE (Cathepsin E, UniProt P14091)
- RBM24 (RNA-binding protein 24, UniProt Q9BX46)
- RBM38 (RNA-binding protein 38, UniProt Q9H0Z9)

hu.MAP: huMAP3_12807.1
Evidence: machine learning method evidence used in automatic assertion (ECO:0008004)

Complex: Predicted complex CTSE-RBM24-RBM38
Complex Portal accession: CPX-16399